Pathway: Folate biosynthesis - Virgibacillus halodenitrificans
KEGG pathway vhl00790
Organism: Virgibacillus halodenitrificans (Prokaryotes > Bacteria > Bacilli > Virgibacillus)
Derived from the reference map by orthology, which does not show that the pathway is active here.
Class: Metabolism > Metabolism of cofactors and vitamins

Tetrahydrofolate biosynthesis, GTP => THF (module M00126, complete in this genome):
(1) GTP => Formamidopyrimidine nucleoside triphosphate. GTP + H2O <=> Formamidopyrimidine nucleoside triphosphate (R00428, EC 3.5.4.16). Catalysed by GTP cyclohydrolase IB: BME96_10210.
(2) Formamidopyrimidine nucleoside triphosphate => 2,5-Diaminopyrimidine nucleoside triphosphate. Formamidopyrimidine nucleoside triphosphate + H2O <=> 2,5-Diaminopyrimidine nucleoside triphosphate + Formate (R05046, EC 3.5.4.16). Catalysed by GTP cyclohydrolase IB: BME96_10210.
(3) 2,5-Diaminopyrimidine nucleoside triphosphate <=> 2,5-Diamino-6-(5'-triphosphoryl-3',4'-trihydroxy-2'-oxopentyl)-amino-4-oxopyrimidine (R05048, EC 3.5.4.16). Catalysed by GTP cyclohydrolase IB: BME96_10210.
(4) 2,5-Diamino-6-(5'-triphosphoryl-3',4'-trihydroxy-2'-oxopentyl)-amino-4-oxopyrimidine => 7,8-Dihydroneopterin 3'-triphosphate. 7,8-Dihydroneopterin 3'-triphosphate + H2O <=> 2,5-Diamino-6-(5'-triphosphoryl-3',4'-trihydroxy-2'-oxopentyl)-amino-4-oxopyrimidine (R04639, EC 3.5.4.16). Catalysed by GTP cyclohydrolase IB: BME96_10210.
(5) 7,8-Dihydroneopterin 3'-triphosphate => Dihydroneopterin phosphate. Reaction R04638. No gene is listed for this step.
(6) Dihydroneopterin phosphate => 7,8-Dihydroneopterin. Reaction R04621. No gene is listed for this step.
- Alternative to steps 5-6: 7,8-Dihydroneopterin 3'-triphosphate => 7,8-Dihydroneopterin. 7,8-Dihydroneopterin 3'-triphosphate + 3 H2O <=> 7,8-Dihydroneopterin + 3 Orthophosphate (R04620, EC 3.1.3.1). Catalysed by alkaline phosphatase: BME96_02990.
(7) 7,8-Dihydroneopterin => 6-(Hydroxymethyl)-7,8-dihydropterin. 7,8-Dihydroneopterin <=> Glycolaldehyde + 6-(Hydroxymethyl)-7,8-dihydropterin (R03504, EC 4.1.2.25). Catalysed by 7,8-dihydroneopterin aldolase/epimerase/oxygenase: BME96_00480.
(8) 6-(Hydroxymethyl)-7,8-dihydropterin => 6-Hydroxymethyl-7,8-dihydropterin diphosphate. ATP + 6-(Hydroxymethyl)-7,8-dihydropterin <=> AMP + 6-Hydroxymethyl-7,8-dihydropterin diphosphate (R03503, EC 2.7.6.3). Catalysed by 2-amino-4-hydroxy-6-hydroxymethyldihydropteridine diphosphokinase: BME96_00485.
(9) From the product of step 7: 6-(Hydroxymethyl)-7,8-dihydropterin => Dihydropteroate. 6-(Hydroxymethyl)-7,8-dihydropterin + 4-Aminobenzoate <=> Dihydropteroate + H2O (R03066, EC 2.5.1.15). Catalysed by dihydropteroate synthase: BME96_00475.
(10) From the product of step 8: 6-Hydroxymethyl-7,8-dihydropterin diphosphate => Dihydropteroate. 6-Hydroxymethyl-7,8-dihydropterin diphosphate + 4-Aminobenzoate <=> Diphosphate + Dihydropteroate (R03067, EC 2.5.1.15). Catalysed by dihydropteroate synthase: BME96_00475.
(11) Dihydropteroate => Dihydrofolate. ATP + Dihydropteroate + L-Glutamate <=> ADP + Orthophosphate + Dihydrofolate (R02237, EC 6.3.2.12, 6.3.2.17). Catalysed by dihydrofolate synthase / folylpolyglutamate synthase: BME96_08030.
(12) Dihydrofolate <=> Tetrahydrofolate. Tetrahydrofolate + NAD+ <=> Dihydrofolate + NADH + H+ (R00936, EC 1.5.1.3). Catalysed by dihydrofolate reductase: BME96_10010. Alternatively: Tetrahydrofolate + NADP+ <=> Dihydrofolate + NADPH + H+ (R00939, EC 1.5.1.3). Catalysed by dihydrofolate reductase: BME96_10010.

Molybdenum cofactor biosynthesis, GTP => molybdenum cofactor (module M00880, complete in this genome):
(1) GTP => (8S)-3',8-Cyclo-7,8-dihydroguanosine 5'-triphosphate. GTP + S-Adenosyl-L-methionine + Reduced acceptor <=> (8S)-3',8-Cyclo-7,8-dihydroguanosine 5'-triphosphate + 5'-Deoxyadenosine + L-Methionine + Acceptor (R09394, EC 4.1.99.22). Catalysed by GTP 3',8-cyclase: BME96_11660.
(2) (8S)-3',8-Cyclo-7,8-dihydroguanosine 5'-triphosphate => Precursor Z. (8S)-3',8-Cyclo-7,8-dihydroguanosine 5'-triphosphate + H2O <=> Precursor Z + Diphosphate (R11372, EC 4.6.1.17). Catalysed by cyclic pyranopterin monophosphate synthase: BME96_02525.
(3) Precursor Z => Molybdopterin. Precursor Z + 2 Thiocarboxy-[sulfur-carrier protein] <=> Molybdopterin + 2 Sulfur-carrier protein (R09395, EC 2.8.1.12). Catalysed by molybdopterin synthase catalytic subunit: BME96_04605.
(4) Molybdopterin => Adenylated molybdopterin. ATP + Molybdopterin <=> Diphosphate + Adenylated molybdopterin (R09726, EC 2.7.7.75). Catalysed by molybdopterin adenylyltransferase: BME96_07440.
(5) Adenylated molybdopterin => Molybdoenzyme molybdenum cofactor. Adenylated molybdopterin + Molybdate <=> Molybdoenzyme molybdenum cofactor + AMP + H2O (R09735, EC 2.10.1.1). Catalysed by molybdopterin molybdotransferase: BME96_11665.

Further reactions:
- GTP => 2,5-Diamino-6-(5-phospho-D-ribosylamino)pyrimidin-4(3H)-one. GTP + 4 H2O <=> Formate + 2,5-Diamino-6-(5-phospho-D-ribosylamino)pyrimidin-4(3H)-one + 2 Orthophosphate (R00425, EC 3.5.4.25). Catalysed by 3,4-dihydroxy 2-butanone 4-phosphate synthase / GTP cyclohydrolase II: BME96_06855.
- 7,8-Dihydroneopterin => 7,8-Dihydroxanthopterin. 7,8-Dihydroneopterin + Oxygen <=> 7,8-Dihydroxanthopterin + Formate + Glycolaldehyde (R11037, EC 1.13.11.81). Catalysed by 7,8-dihydroneopterin aldolase/epimerase/oxygenase: BME96_00480.
- 7,8-Dihydroneopterin <=> 7,8-Dihydromonapterin (R11073, EC 5.1.99.8). Catalysed by 7,8-dihydroneopterin aldolase/epimerase/oxygenase: BME96_00480.
- Dihydrofolate <=> Folate. Dihydrofolate + NAD+ <=> Folate + NADH + H+ (R02235, EC 1.5.1.3). Catalysed by dihydrofolate reductase: BME96_10010.
- Folate => Tetrahydrofolate. Tetrahydrofolate + 2 NAD+ <=> Folate + 2 NADH + 2 H+ (R00937, EC 1.5.1.3). Catalysed by dihydrofolate reductase: BME96_10010.
- Tetrahydrofolate <=> THF-L-glutamate. ATP + Tetrahydrofolate + L-Glutamate <=> ADP + Orthophosphate + THF-L-glutamate (R00942, EC 6.3.2.17). Catalysed by dihydrofolate synthase / folylpolyglutamate synthase: BME96_08030.
- Folate => Tetrahydrofolate. Tetrahydrofolate + 2 NADP+ <=> Folate + 2 NADPH + 2 H+ (R00940, EC 1.5.1.3). Catalysed by dihydrofolate reductase: BME96_10010.
- Dihydrofolate <=> Folate. Dihydrofolate + NADP+ <=> Folate + NADPH + H+ (R02236, EC 1.5.1.3). Catalysed by dihydrofolate reductase: BME96_10010.
- 4a-Hydroxytetrahydrobiopterin => Dihydrobiopterin. 4a-Hydroxytetrahydrobiopterin <=> Dihydrobiopterin + H2O (R04734, EC 4.2.1.96). Catalysed by 4a-hydroxytetrahydrobiopterin dehydratase: BME96_18635.
- 7,8-Dihydrobiopterin => Tetrahydrobiopterin. Tetrahydrobiopterin + NADP+ <=> 7,8-Dihydrobiopterin + NADPH + H+ (R11765, EC 1.5.1.3). Catalysed by dihydrofolate reductase: BME96_10010.
- Molybdoenzyme molybdenum cofactor => Guanylyl molybdenum cofactor. Molybdoenzyme molybdenum cofactor + GTP <=> Guanylyl molybdenum cofactor + Diphosphate (R11581, EC 2.7.7.77). Catalysed by molybdenum cofactor guanylyltransferase: BME96_10015.
- Chorismate => 4-Amino-4-deoxychorismate. Chorismate + L-Glutamine <=> 4-Amino-4-deoxychorismate + L-Glutamate (R01716, EC 2.6.1.85). Catalysed by para-aminobenzoate synthetase component II: BME96_03310; para-aminobenzoate synthetase / 4-amino-4-deoxychorismate lyase: BME96_03305.
- 4-Amino-4-deoxychorismate => 4-Aminobenzoate. 4-Amino-4-deoxychorismate <=> 4-Aminobenzoate + Pyruvate (R05553, EC 4.1.3.38). Catalysed by para-aminobenzoate synthetase / 4-amino-4-deoxychorismate lyase: BME96_03305.
- THF-polyglutamate <=> THF-polyglutamate. ATP + THF-polyglutamate(n) + L-Glutamate <=> ADP + Orthophosphate + THF-polyglutamate(n+1) (R04241, EC 6.3.2.17). Catalysed by dihydrofolate synthase / folylpolyglutamate synthase: BME96_08030.

Modules complete in this genome:
- Tetrahydrofolate biosynthesis, GTP => THF (M00126)
- Molybdenum cofactor biosynthesis, GTP => molybdenum cofactor (M00880)
